beta-Lactam resistance - Alkalicella caledoniensis
KEGG pathway acae01501
Organism: Alkalicella caledoniensis (Prokaryotes > Bacteria > Clostridia > Alkalicella)
Genes are placed on KEGG's reference pathway by orthology. The organism may not use every step.
Class: Human Diseases > Drug resistance: antimicrobial

Interactions and regulation (reference wiring, genes placed by orthology):
  Key: -> activation, -| inhibition, => induced expression, =| repressed expression, --- binding, -+- dissociation, ..> indirect effect, -/- lost interaction, ... state change.
  beta-Lactam antibiotics -| HYG86_13485 [mrcA]; HYG86_01895 [mrdA]

Genes:
  HYG86_13485: transglycosylase domain-containing protein [K05366; EC 2.4.99.28, 3.4.16.4]
  HYG86_01895: hypothetical protein [K05515; EC 3.4.16.4]
